glysoja_046081 targets
Glycine soja, PlantRegMap

Method: promoter scan with the factor's binding motif, no further support

Genes with the motif in their promoter (551):
glysoja_000032, glysoja_000157, glysoja_000386, glysoja_000408, glysoja_000689, glysoja_000825, glysoja_000832, glysoja_000879, glysoja_000901, glysoja_001035, glysoja_001122, glysoja_001227, glysoja_001282, glysoja_001354, glysoja_001357, glysoja_001422, glysoja_001605, glysoja_001919, glysoja_002527, glysoja_002537, glysoja_002552, glysoja_002734, glysoja_002833, glysoja_002945, glysoja_002968,
glysoja_002972, glysoja_003065, glysoja_003153, glysoja_003205, glysoja_003272, glysoja_003291, glysoja_003595, glysoja_003685, glysoja_003740, glysoja_003753, glysoja_003795, glysoja_003835, glysoja_003875, glysoja_003954, glysoja_003977, glysoja_004136, glysoja_004168, glysoja_004235, glysoja_004259, glysoja_004274, glysoja_004432, glysoja_004659, glysoja_004663, glysoja_005041, glysoja_005145,
glysoja_005169, glysoja_005209, glysoja_005325, glysoja_005518, glysoja_005573, glysoja_005902, glysoja_005909, glysoja_006077, glysoja_006112, glysoja_006132, glysoja_006183, glysoja_006195, glysoja_006286, glysoja_006316, glysoja_006337, glysoja_006365, glysoja_006567, glysoja_006573, glysoja_006704, glysoja_006725, glysoja_006750, glysoja_006916, glysoja_006971, glysoja_007151, glysoja_007226,
glysoja_007485, glysoja_007607, glysoja_007642, glysoja_007655, glysoja_007801, glysoja_007829, glysoja_007894, glysoja_008050, glysoja_008066, glysoja_008309, glysoja_008387, glysoja_008436, glysoja_008742, glysoja_008775, glysoja_008785, glysoja_008797, glysoja_008868, glysoja_008876, glysoja_009053, glysoja_009078, glysoja_009106, glysoja_009266, glysoja_009286, glysoja_009367, glysoja_009386,
glysoja_009464, glysoja_009482, glysoja_009493, glysoja_009593, glysoja_009620, glysoja_009722, glysoja_009792, glysoja_009885, glysoja_010107, glysoja_010118, glysoja_010128, glysoja_010519, glysoja_010552, glysoja_010554, glysoja_010709, glysoja_010782, glysoja_010923, glysoja_010947, glysoja_011002, glysoja_011143, glysoja_011151, glysoja_011157, glysoja_011303, glysoja_011429, glysoja_011520,
glysoja_011624, glysoja_011640, glysoja_011902, glysoja_011927, glysoja_011950, glysoja_011957, glysoja_011983, glysoja_012013, glysoja_012172, glysoja_012325, glysoja_012381, glysoja_012503, glysoja_012545, glysoja_012603, glysoja_012686, glysoja_012695, glysoja_012737, glysoja_012738, glysoja_012882, glysoja_012900, glysoja_013099, glysoja_013216, glysoja_013281, glysoja_013383, glysoja_013425,
glysoja_013551, glysoja_013639, glysoja_013646, glysoja_013683, glysoja_013741, glysoja_013754, glysoja_013874, glysoja_014003, glysoja_014025, glysoja_014064, glysoja_014238, glysoja_014253, glysoja_014388, glysoja_014499, glysoja_014674, glysoja_014848, glysoja_015214, glysoja_015408, glysoja_015497, glysoja_015784, glysoja_016076, glysoja_016238, glysoja_016302, glysoja_016387, glysoja_016534,
glysoja_016558, glysoja_016592, glysoja_016666, glysoja_016677, glysoja_016789, glysoja_016834, glysoja_016876, glysoja_016925, glysoja_016956, glysoja_016966, glysoja_017049, glysoja_017173, glysoja_017240, glysoja_017281, glysoja_017317, glysoja_017479, glysoja_017637, glysoja_017649, glysoja_018078, glysoja_018171, glysoja_018184, glysoja_018401, glysoja_018498, glysoja_018547, glysoja_018556,
glysoja_018592, glysoja_018636, glysoja_018714, glysoja_018761, glysoja_018903, glysoja_019174, glysoja_019175, glysoja_019209, glysoja_019387, glysoja_019440, glysoja_019490, glysoja_019526, glysoja_019796, glysoja_019923, glysoja_020160, glysoja_020181, glysoja_020189, glysoja_020193, glysoja_020234, glysoja_020311, glysoja_020314, glysoja_020395, glysoja_020599, glysoja_021027, glysoja_021069,
glysoja_021202, glysoja_021420, glysoja_021474, glysoja_021595, glysoja_021598, glysoja_021614, glysoja_021665, glysoja_021727, glysoja_021745, glysoja_021904, glysoja_022017, glysoja_022109, glysoja_022159, glysoja_022430, glysoja_022449, glysoja_022472, glysoja_022582, glysoja_022756, glysoja_022773, glysoja_022782, glysoja_022884, glysoja_022977, glysoja_023034, glysoja_023055, glysoja_023110,
glysoja_023160, glysoja_023178, glysoja_023351, glysoja_023407, glysoja_023537, glysoja_023567, glysoja_023774, glysoja_023905, glysoja_023929, glysoja_023944, glysoja_024084, glysoja_024143, glysoja_024149, glysoja_024150, glysoja_024151, glysoja_024317, glysoja_024319, glysoja_024495, glysoja_024616, glysoja_024752, glysoja_024819, glysoja_024917, glysoja_024975, glysoja_025135, glysoja_025141,
glysoja_025213, glysoja_025248, glysoja_025283, glysoja_025305, glysoja_025745, glysoja_025842, glysoja_026055, glysoja_026161, glysoja_026199, glysoja_026300, glysoja_026336, glysoja_026380, glysoja_026448, glysoja_026547, glysoja_026569, glysoja_026627, glysoja_026699, glysoja_026783, glysoja_026797, glysoja_026813, glysoja_026858, glysoja_026870, glysoja_026883, glysoja_026948, glysoja_026971,
glysoja_027011, glysoja_027141, glysoja_027207, glysoja_027301, glysoja_027516, glysoja_027586, glysoja_027662, glysoja_027684, glysoja_027842, glysoja_027849, glysoja_028004, glysoja_028007, glysoja_028236, glysoja_028255, glysoja_028270, glysoja_028411, glysoja_028534, glysoja_029040, glysoja_029145, glysoja_029291, glysoja_029436, glysoja_029438, glysoja_029531, glysoja_029573, glysoja_029649,
glysoja_029718, glysoja_029776, glysoja_030016, glysoja_030063, glysoja_030147, glysoja_030193, glysoja_030437, glysoja_030480, glysoja_030598, glysoja_030688, glysoja_030692, glysoja_030801, glysoja_031006, glysoja_031084, glysoja_031185, glysoja_031371, glysoja_031613, glysoja_031667, glysoja_031694, glysoja_031707, glysoja_031822, glysoja_031829, glysoja_031837, glysoja_031854, glysoja_031882,
glysoja_031976, glysoja_032065, glysoja_032086, glysoja_032160, glysoja_032220, glysoja_032360, glysoja_032377, glysoja_032380, glysoja_032452, glysoja_032455, glysoja_032464, glysoja_032526, glysoja_032569, glysoja_032803, glysoja_032830, glysoja_033001, glysoja_033008, glysoja_033129, glysoja_033210, glysoja_033439, glysoja_033502, glysoja_033608, glysoja_033682, glysoja_033685, glysoja_033694,
glysoja_033712, glysoja_033949, glysoja_034006, glysoja_034024, glysoja_034196, glysoja_034237, glysoja_034239, glysoja_034363, glysoja_034372, glysoja_034612, glysoja_034652, glysoja_034710, glysoja_034726, glysoja_034747, glysoja_034784, glysoja_034785, glysoja_034787, glysoja_034873, glysoja_034887, glysoja_034938, glysoja_035199, glysoja_035350, glysoja_035397, glysoja_035507, glysoja_035622,
glysoja_035695, glysoja_035775, glysoja_035961, glysoja_036063, glysoja_036114, glysoja_036147, glysoja_036427, glysoja_036599, glysoja_036759, glysoja_036839, glysoja_036921, glysoja_036973, glysoja_037002, glysoja_037056, glysoja_037080, glysoja_037092, glysoja_037358, glysoja_037438, glysoja_037442, glysoja_037542, glysoja_037770, glysoja_037900, glysoja_038014, glysoja_038037, glysoja_038107,
glysoja_038145, glysoja_038164, glysoja_038182, glysoja_038221, glysoja_038357, glysoja_038414, glysoja_038541, glysoja_038557, glysoja_038590, glysoja_038720, glysoja_038760, glysoja_038836, glysoja_038867, glysoja_038883, glysoja_039089, glysoja_039332, glysoja_039392, glysoja_039456, glysoja_039471, glysoja_039620, glysoja_039625, glysoja_039655, glysoja_039674, glysoja_039762, glysoja_039884,
glysoja_040214, glysoja_040242, glysoja_040304, glysoja_040417, glysoja_040474, glysoja_040547, glysoja_040587, glysoja_040592, glysoja_040640, glysoja_040795, glysoja_040848, glysoja_040904, glysoja_040942, glysoja_040986, glysoja_040989, glysoja_041039, glysoja_041137, glysoja_041257, glysoja_041333, glysoja_041395, glysoja_041417, glysoja_041886, glysoja_041892, glysoja_041899, glysoja_041911,
glysoja_042211, glysoja_042262, glysoja_042316, glysoja_042318, glysoja_042439, glysoja_042492, glysoja_042522, glysoja_042559, glysoja_042699, glysoja_042837, glysoja_043136, glysoja_043313, glysoja_043403, glysoja_043404, glysoja_043585, glysoja_043595, glysoja_043596, glysoja_043602, glysoja_043714, glysoja_043743, glysoja_043768, glysoja_043882, glysoja_043966, glysoja_044025, glysoja_044096,
glysoja_044128, glysoja_044162, glysoja_044168, glysoja_044338, glysoja_044354, glysoja_044571, glysoja_044710, glysoja_044750, glysoja_044913, glysoja_044932, glysoja_044940, glysoja_045052, glysoja_045301, glysoja_045780, glysoja_045929, glysoja_046114, glysoja_046380, glysoja_046567, glysoja_046746, glysoja_046753, glysoja_046825, glysoja_047188, glysoja_047306, glysoja_047334, glysoja_047348,
glysoja_047516, glysoja_047625, glysoja_047678, glysoja_047822, glysoja_047827, glysoja_047978, glysoja_048163, glysoja_048260, glysoja_048387, glysoja_048601, glysoja_048892, glysoja_048915, glysoja_048946, glysoja_049283, glysoja_049353, glysoja_049500, glysoja_049505, glysoja_049621, glysoja_049629, glysoja_049645, glysoja_049800, glysoja_049866, glysoja_049942, glysoja_050077, glysoja_050316,
glysoja_050324
